# DNA replication - Cyclobacterium marinum
KEGG pathway cmr03030
Organism: Cyclobacterium marinum (Prokaryotes > Bacteria > Bacteroidota > Cyclobacterium)
Projected from a reference pathway through KEGG orthologs, so not all of it need apply to this organism.
Class: Genetic Information Processing > Replication and repair

A complex network of interacting proteins and enzymes is required for DNA replication. Generally, DNA replication follows a multistep enzymatic pathway. At the DNA replication fork, a DNA helicase (DnaB or MCM complex) precedes the DNA synthetic machinery and unwinds the duplex parental DNA in cooperation with the SSB or RPA. On the leading strand, replication occurs continuously in a 5 to 3 direction, whereas on the lagging strand, DNA replication occurs discontinuously by synthesis and joining of short Okazaki fragments. In prokaryotes, the leading strand replication apparatus consists of a DNA polymerase (pol III core), a sliding clamp (beta), and a clamp loader (gamma delta complex). The DNA primase (DnaG) is needed to form RNA primers. Normally, during replication of the lagging-strand DNA template, an RNA primer is removed either by an RNase H or by the 5 to 3 exonuclease activity of DNA pol I, and the DNA ligase joins the Okazaki fragments. In eukaryotes, three DNA polymerases (alpha, delta, and epsilon) have been identified. DNA primase forms a permanent complex with DNA polymerase alpha. PCNA and RFC function as a clamp and a clamp loader. FEN 1 and RNase H1 remove the RNA from the Okazaki fragments and DNA ligase I joins the DNA.

Genes
  Cycma_0330: Exonuclease RNase T and DNA polymerase III [K02342; EC 2.7.7.7]
  Cycma_1579: Exonuclease RNase T and DNA polymerase III [K02342; EC 2.7.7.7]
  Cycma_3567: DNA polymerase III, epsilon subunit [K02342; EC 2.7.7.7]
  Cycma_2050: DNA polymerase III, alpha subunit [K02337; EC 2.7.7.7]
  Cycma_0801: DNA polymerase III gamma/tau subunit [K02341; EC 2.7.7.7]
  Cycma_4266: DNA polymerase III, delta subunit [K02340; EC 2.7.7.7]
  Cycma_0652: DNA polymerase III, beta subunit [K02338; EC 2.7.7.7]
  Cycma_0329: replicative DNA helicase [K02314; EC 5.6.2.3]
  Cycma_3463: DNA primase [K02316; EC 2.7.7.101]
  Cycma_0699: single-strand binding protein [K03111]
  Cycma_1755: single-strand binding protein [K03111]
  Cycma_1861: ribonuclease H [K03469; EC 3.1.26.4]
  Cycma_3474: ribonuclease HII/HIII [K03470; EC 3.1.26.4]
  Cycma_2089: DNA polymerase I [K02335; EC 2.7.7.7]
  Cycma_4357: DNA ligase [K01972; EC 6.5.1.2]
